# Protein modification > glycosylation > N-linked glycosylation > complex N-glycan maturation

Organism: Brachypodium distachyon
Source: MapMan bin assignment (PLAZA 5.0)

Protein modification > glycosylation > N-linked glycosylation > complex N-glycan maturation > class-I glucosidase I (1):
- LOC100822845 (mannosyl-oligosaccharide glucosidase GCS1)

Protein modification > glycosylation > N-linked glycosylation > complex N-glycan maturation > alpha-1,4-fucosyltransferase (1):
- LOC100828844 (alpha-(1,4)-fucosyltransferase)

Protein modification > glycosylation > N-linked glycosylation > complex N-glycan maturation > class-II glucosidase II heterodimer (2):
- LOC100826220 (glucosidase 2 subunit beta)
- LOC100830771 (probable glucan 1,3-alpha-glucosidase)

Protein modification > glycosylation > N-linked glycosylation > complex N-glycan maturation > class-I alpha-mannosidase I (1):
- LOC100824763 (mannosyl-oligosaccharide 1,2-alpha-mannosidase MNS1)

Protein modification > glycosylation > N-linked glycosylation > complex N-glycan maturation > class-II alpha-mannosidase II (1):
LOC100822520

Protein modification > glycosylation > N-linked glycosylation > complex N-glycan maturation > N-acetylglucosamine transferase (GnT-I) (1):
LOC100835640

Protein modification > glycosylation > N-linked glycosylation > complex N-glycan maturation > N-acetylglucosaminyltransferase (GnT-II) (1):
- LOC100832652 (alpha-1,6-mannosyl-glycoprotein 2-beta-N-acetylglucosaminyltransferase)

Protein modification > glycosylation > N-linked glycosylation > complex N-glycan maturation > beta-1,2-xylosyltransferase (1):
LOC100843487

Protein modification > glycosylation > N-linked glycosylation > complex N-glycan maturation > alpha-1,3-fucosyltransferase (1):
- LOC100834636 (putative fucosyltransferase-like protein)

Protein modification > glycosylation > N-linked glycosylation > complex N-glycan maturation > beta-1,3-galactosyltransferase (1):
LOC100833777

Identifier: 18.1.1.6
Parent bin: Protein modification > glycosylation > N-linked glycosylation
Child terms with annotated genes: Protein modification > glycosylation > N-linked glycosylation > complex N-glycan maturation > class-I glucosidase I (1); Protein modification > glycosylation > N-linked glycosylation > complex N-glycan maturation > alpha-1,4-fucosyltransferase (1); Protein modification > glycosylation > N-linked glycosylation > complex N-glycan maturation > class-II glucosidase II heterodimer (2); Protein modification > glycosylation > N-linked glycosylation > complex N-glycan maturation > class-I alpha-mannosidase I (1); Protein modification > glycosylation > N-linked glycosylation > complex N-glycan maturation > class-II alpha-mannosidase II (1); Protein modification > glycosylation > N-linked glycosylation > complex N-glycan maturation > N-acetylglucosamine transferase (GnT-I) (1); Protein modification > glycosylation > N-linked glycosylation > complex N-glycan maturation > N-acetylglucosaminyltransferase (GnT-II) (1); Protein modification > glycosylation > N-linked glycosylation > complex N-glycan maturation > beta-1,2-xylosyltransferase (1); Protein modification > glycosylation > N-linked glycosylation > complex N-glycan maturation > alpha-1,3-fucosyltransferase (1); Protein modification > glycosylation > N-linked glycosylation > complex N-glycan maturation > beta-1,3-galactosyltransferase (1)
